# Cytoskeleton organisation > actin and tubulin folding > post-CCT Tubulin folding pathway > TFC tubulin folding cofactors > cofactor (TFC-B)

Organism: Zoysia japonica ssp. nagirizaki
Source: MapMan bin assignment (PLAZA 5.0)

Genes assigned to this bin (1):
- Zjn_sc00004.1.g14340.1.sm.mkhc

Identifier: 20.3.3.1.2
Parent bin: Cytoskeleton organisation > actin and tubulin folding > post-CCT Tubulin folding pathway > TFC tubulin folding cofactors
